Shewanella sp. WE21

Carbohydrate-active enzymes of this genome, by CAZy family (locus or protein name [GenBank protein]).
Taxonomy ID: 2029986
Lineage: cellular organisms; Bacteria; Pseudomonadati; Pseudomonadota; Gammaproteobacteria; Alteromonadales; Shewanellaceae; Shewanella; unclassified Shewanella
Glycoside Hydrolases (GH) in 31 proteins; GlycosylTransferases (GT) in 23 proteins; Carbohydrate Esterases (CE) in 3 proteins; Auxiliary Activitys (AA) in 1 proteins; Carbohydrate-Binding Modules (CBM) in 10 proteins

GH3 (1): CKQ84_20895 [AVI68091.1]
GH13 (3): CKQ84_08530 [AVI65912.1]; CKQ84_19285 [AVI67803.1]; CKQ84_19270 [AVI67801.1]
GH15 (1): CKQ84_20575 [AVI68028.1]
GH18+CBM5+CBM5 (1): CKQ84_14615 [AVI67008.1]
GH20 (1): CKQ84_02060 [AVI64762.1]
GH23 (3): CKQ84_07090 [AVI65674.1]; CKQ84_15125 [AVI67100.1]; CKQ84_19355 [AVI67816.1]
GH23+CBM50 (1): CKQ84_18555 [AVI67699.1]
GH23+CBM50+CBM50 (1): CKQ84_11295 [AVI66414.1]
GH24 (1): CKQ84_11875 [AVI66525.1]
GH57 (1): CKQ84_15220 [AVI67119.1]
GH73 (1): CKQ84_15345 [AVI67142.1]
GH77 (1): CKQ84_01050 (MalQ) [AVI64577.1]
GH97 (1): CKQ84_20545 [AVI68022.1]
GH103 (2): CKQ84_17380 [AVI68742.1]; CKQ84_13445 (MltB) [AVI66807.1]
GH108 (1): CKQ84_15825 [AVI67235.1]
GH109 (1): CKQ84_16340 [AVI67317.1]
GH186 (3): CKQ84_03080 [AVI64946.1]; CKQ84_17600 [AVI67525.1]; CKQ84_18220 [AVI67639.1]
GHnc (5): CKQ84_19695 [AVI67871.1]; CKQ84_13040 [AVI68698.1]; CKQ84_02270 [AVI64803.1]; CKQ84_13440 [AVI66806.1]; CKQ84_21155 [AVI68139.1]
GT1 (1): CKQ84_10535 [AVI66270.1]
GT2 (3): CKQ84_10060 [AVI66188.1]; CKQ84_15620 [AVI67196.1]; CKQ84_18225 [AVI67640.1]
GT4 (5): CKQ84_15640 [AVI67200.1]; CKQ84_07395 [AVI65733.1]; CKQ84_15635 [AVI67199.1]; CKQ84_07380 [AVI65730.1]; CKQ84_07385 [AVI65731.1]
GT5 (1): CKQ84_01025 [AVI64574.1]
GT9 (1): CKQ84_07400 [AVI65734.1]
GT19 (1): CKQ84_00445 [AVI68587.1]
GT28 (1): CKQ84_10380 (MurG) [AVI66246.1]
GT30 (1): CKQ84_07410 [AVI65736.1]
GT35 (1): CKQ84_01035 [AVI64576.1]
GT51 (4): CKQ84_12725 [AVI66682.1]; CKQ84_04405 (MrcB) [AVI68627.1]; CKQ84_06200 [AVI65509.1]; CKQ84_08910 [AVI65980.1]
GT104 (1): CKQ84_19590 [AVI67854.1]
GT119 (2): CKQ84_10375 [AVI66245.1]; CKQ84_13450 [AVI66808.1]
GT129 (1): CKQ84_15625 [AVI67197.1]
CE4+CBM12 (1): CKQ84_00710 [AVI64517.1]
CE9 (1): CKQ84_02045 (NagA) [AVI64759.1]
CE11 (1): CKQ84_10405 (LpxC) [AVI66251.1]
AA10+CBM73 (1): CKQ84_02960 [AVI64926.1]
CBM48+GH13 (2): CKQ84_01040 (GlgX) [AVI68593.1]; CKQ84_01045 [AVI68594.1]
CBM50 (3): CKQ84_14385 [AVI66975.1]; CKQ84_04545 [AVI65212.1]; CKQ84_07885 [AVI65824.1]